Organism: Sporosarcina pasteurii. Proteins placed by automatic annotation (unreviewed entries).

Sub-pathway: (R)-pantoate from 3-methyl-2-oxobutanoate
Step 1 of 2: 3-methyl-2-oxobutanoate hydroxymethyltransferase (EC 2.1.2.11). Genes: panB (NCTC4822_01309, A0A380BLI2)
  (6R)-5,10-methylene-5,6,7,8-tetrahydrofolate + 3-methyl-2-oxobutanoate + H2O = 2-dehydropantoate + (6S)-5,6,7,8-tetrahydrofolate [RHEA:11824]
Step 2 of 2: 2-dehydropantoate 2-reductase (EC 1.1.1.169). Genes: panE_1 (NCTC4822_00947, A0A380BH92), panE_2 (NCTC4822_02103, A0A380C451)
  (R)-pantoate + NADP(+) = 2-dehydropantoate + NADPH + H(+) [RHEA:16233]

Sub-pathway: beta-alanine from L-aspartate
Step 1 of 1: aspartate 1-decarboxylase (EC 4.1.1.11). Genes: panD (NCTC4822_01311, A0A380BMP4)
  L-aspartate + H(+) = beta-alanine + CO2 [RHEA:19497]

Sub-pathway: (R)-pantothenate from (R)-pantoate and beta-alanine
Step 1 of 1: pantoate--beta-alanine ligase (AMP-forming) (EC 6.3.2.1). Genes: panC (NCTC4822_01310, A0A380BKU3)
  (R)-pantoate + beta-alanine + ATP = (R)-pantothenate + AMP + diphosphate + H(+) [RHEA:10912]

Pathway: (R)-pantothenate biosynthesis (cofactor biosynthesis) in Sporosarcina pasteurii.
